Organism: Paraburkholderia tuberum. Proteins placed by automatic annotation (unreviewed entries).

Member: ethanolamine ammonia-lyase (EC 4.3.1.7). Genes: eutB (SAMN05445850_1443, A0A1H1CYL6), eutC (SAMN05445850_1442, A0A1H1CYP1)
  ethanolamine = acetaldehyde + NH4(+) [RHEA:15313]

Pathway: ethanolamine degradation (amine and polyamine degradation) in Paraburkholderia tuberum.
